Tetrahydrofolate biosynthesis in Paraglaciecola arctica BSs20135

Class: Cofactor biosynthesis. Proteins placed by automatic annotation (unreviewed entries).

Sub-pathway: 2-amino-4-hydroxy-6-hydroxymethyl-7,8-dihydropteridine diphosphate from 7,8-dihydroneopterin triphosphate
Step 3 of 4: dihydroneopterin aldolase (EC 4.1.2.25); 7,8-dihydroneopterin epimerase (EC 5.1.99.8). Genes: folB (GARC_4565, K6YTL6)
  7,8-dihydroneopterin = 6-hydroxymethyl-7,8-dihydropterin + glycolaldehyde [RHEA:10540]
  7,8-dihydroneopterin = 7,8-dihydromonapterin [RHEA:45328]

Sub-pathway: 7,8-dihydrofolate from 2-amino-4-hydroxy-6-hydroxymethyl-7,8-dihydropteridine diphosphate and 4-aminobenzoate
Step 1 of 2: dihydropteroate synthase (EC 2.5.1.15). Genes: folP (GARC_1121, K6YIW3)
  (7,8-dihydropterin-6-yl)methyl diphosphate + 4-aminobenzoate = 7,8-dihydropteroate + diphosphate [RHEA:19949]
Step 2 of 2: tetrahydrofolate synthase (EC 6.3.2.17); dihydrofolate synthase (EC 6.3.2.12). Genes: folC (GARC_3154, K6YTR8)
  (6S)-5,6,7,8-tetrahydrofolyl-(gamma-L-Glu)(n) + L-glutamate + ATP = (6S)-5,6,7,8-tetrahydrofolyl-(gamma-L-Glu)(n+1) + ADP + phosphate + H(+) [RHEA:10580]
  7,8-dihydropteroate + L-glutamate + ATP = 7,8-dihydrofolate + ADP + phosphate + H(+) [RHEA:23584]
  10-formyltetrahydrofolyl-(gamma-L-Glu)(n) + L-glutamate + ATP = 10-formyltetrahydrofolyl-(gamma-L-Glu)(n+1) + ADP + phosphate + H(+) [RHEA:51904]
  (6R)-5,10-methylenetetrahydrofolyl-(gamma-L-Glu)(n) + L-glutamate + ATP = (6R)-5,10-methylenetetrahydrofolyl-(gamma-L-Glu)(n+1) + ADP + phosphate + H(+) [RHEA:51912]

Sub-pathway: 5,6,7,8-tetrahydrofolate from 7,8-dihydrofolate
Step 1 of 1: dihydrofolate reductase (EC 1.5.1.3). Genes: folA (GARC_3763, K6YRB3)
  (6S)-5,6,7,8-tetrahydrofolate + NADP(+) = 7,8-dihydrofolate + NADPH + H(+) [RHEA:15009]

Not placed at a step:
Other members. Genes: folK (GARC_2142, K6XEN9), folK (GARC_4566, K6YXM8)
